A KEGG organism pathway
Organism: Thauera humireducens Piv1 (Prokaryotes > Bacteria > Betaproteobacteria > Thauera)
Projected from a reference pathway through KEGG orthologs, so not all of it need apply to this organism.

Reactions:
* L-Aspartate => 4-Phospho-L-aspartate. ATP + L-Aspartate <=> ADP + 4-Phospho-L-aspartate (R00480, EC 2.7.2.4). Catalysed by aspartate kinase: ask (C4PIVTH_1073).
* Sulfate => Adenylyl sulfate. ATP + Sulfate <=> Diphosphate + Adenylyl sulfate (R00529, EC 2.7.7.4). Catalysed by bifunctional enzyme CysN/CysC: nodQ (C4PIVTH_2098); sulfate adenylyltransferase subunit 1: cysN (C4PIVTH_0765); sulfate adenylyltransferase subunit 2: cysD (C4PIVTH_0764), cysD (C4PIVTH_2100).
* Pyruvate + L-Aspartate 4-semialdehyde => (2S,4S)-4-Hydroxy-2,3,4,5-tetrahydrodipicolinate. L-Aspartate 4-semialdehyde + Pyruvate <=> (2S,4S)-4-Hydroxy-2,3,4,5-tetrahydrodipicolinate + H2O (R10147, EC 4.3.3.7). Catalysed by 4-hydroxy-tetrahydrodipicolinate synthase: dapA (C4PIVTH_0123).
* (2S,4S)-4-Hydroxy-2,3,4,5-tetrahydrodipicolinate => 2,3,4,5-Tetrahydrodipicolinate. 2,3,4,5-Tetrahydrodipicolinate + NAD+ + H2O <=> (2S,4S)-4-Hydroxy-2,3,4,5-tetrahydrodipicolinate + NADH + H+ (R04198, EC 1.17.1.8). Catalysed by 4-hydroxy-tetrahydrodipicolinate reductase: dapB (C4PIVTH_2848).
* (2S,4S)-4-Hydroxy-2,3,4,5-tetrahydrodipicolinate => 2,3,4,5-Tetrahydrodipicolinate. 2,3,4,5-Tetrahydrodipicolinate + NADP+ + H2O <=> (2S,4S)-4-Hydroxy-2,3,4,5-tetrahydrodipicolinate + NADPH + H+ (R04199, EC 1.17.1.8). Catalysed by 4-hydroxy-tetrahydrodipicolinate reductase: dapB.
* (S)-4-Hydroxymandelate => 4-Hydroxyphenylglyoxylate. (S)-4-Hydroxymandelate + Oxygen <=> 4-Hydroxyphenylglyoxylate + Hydrogen peroxide (R06633, EC 1.1.3.46). Catalysed by 4-hydroxymandelate oxidase: hmo (C4PIVTH_1905).

Other genes on the map:
* asd (C4PIVTH_0180): aspartate-semialdehyde dehydrogenase [K00133; EC 1.2.1.11]

The pathway described above: Monobactam biosynthesis - Thauera humireducens Piv1
KEGG pathway thau00261
Class: Metabolism > Biosynthesis of other secondary metabolites
